Biotin metabolism - Desulfolutivibrio sulfoxidireducens
KEGG pathway dsx00780
Organism: Desulfolutivibrio sulfoxidireducens (Prokaryotes > Bacteria > Thermodesulfobacteriota > Desulfolutivibrio)
Projected from a reference pathway through KEGG orthologs, so not all of it need apply to this organism.
Class: Metabolism > Metabolism of cofactors and vitamins

Biotin (vitamin H or vitamin B7) is the essential cofactor of biotin-dependent carboxylases, such as pyruvate carboxylase and acetyl-CoA carboxylase. Mammals cannot synthesize biotin, while in bacteria, fungi, and plants it is synthesized from pimelate thioester through different pathways. In E. coli and many organisms, pimelate thioester is derived from malonyl-ACP. The pathway starts with the methylation to malonyl-ACP methyl ester, followed by the fatty acid chain elongation cycle to form pimeloyl-ACP methyl ester, which is then demethylated to form pimeloyl-ACP. Pimeloyl-ACP is converted to biotin through the final four steps in the biotin bicyclic ring assembly, which are conserved among biotin-producing organisms. In B. subtilis, biotin is derived from pimeloyl-ACP formed by oxidative cleavage of long-chain acyl-ACPs. Some bacteria synthesize biotin from pimeloyl-CoA derived from pimelate. Biotin is covalently attached to biotin-dependent carboxylase by biotin protein ligase, also known as holocarboxylase synthase in mammals, to form an active holocarboxylase. After degradation of the biotinylated carboxylase into biocytin, it is further degraded by biotinidase to release free biotin, which is recycled in holocarboxylase synthesis. Biotin is catabolized by beta-oxidation of the valeric acid side chain or oxidation of sulfur in the heterocyclic ring.

## Pimeloyl-ACP biosynthesis, BioC-BioH pathway, malonyl-ACP => pimeloyl-ACP (module M00572, partly present)
Step 1: Malonyl-[acyl-carrier protein] => Malonyl-[acp] methyl ester. Reaction R09543. No gene is listed for this step.
Step 2: Malonyl-[acp] methyl ester => 3-Ketoglutaryl-[acp] methyl ester. Malonyl-[acp] methyl ester + Malonyl-[acyl-carrier protein] <=> 3-Ketoglutaryl-[acp] methyl ester + CO2 + Acyl-carrier protein (R10115, EC 2.3.1.179). Catalysed by 3-oxoacyl-[acyl-carrier-protein] synthase II: fabF (GD604_03400).
Step 3: 3-Ketoglutaryl-[acp] methyl ester => 3-Hydroxyglutaryl-[acp] methyl ester. 3-Ketoglutaryl-[acp] methyl ester + NADPH + H+ <=> 3-Hydroxyglutaryl-[acp] methyl ester + NADP+ (R10116, EC 1.1.1.100). Catalysed by 3-oxoacyl-[acyl-carrier protein] reductase: fabG (GD604_03390).
Step 4: 3-Hydroxyglutaryl-[acp] methyl ester => Enoylglutaryl-[acp] methyl ester. 3-Hydroxyglutaryl-[acp] methyl ester <=> Enoylglutaryl-[acp] methyl ester + H2O (R10117, EC 4.2.1.59). Catalysed by 3-hydroxyacyl-[acyl-carrier-protein] dehydratase: fabZ (GD604_15095).
Step 5: Enoylglutaryl-[acp] methyl ester => Glutaryl-[acp] methyl ester. Enoylglutaryl-[acp] methyl ester + NADPH + H+ <=> Glutaryl-[acp] methyl ester + NADP+ (R10118, EC 1.3.1.10). Catalysed by enoyl-[acyl-carrier protein] reductase I: GD604_05020.
Step 6: Glutaryl-[acp] methyl ester => 3-Ketopimeloyl-[acp] methyl ester. Glutaryl-[acp] methyl ester + Malonyl-[acyl-carrier protein] <=> 3-Ketopimeloyl-[acp] methyl ester + CO2 + Acyl-carrier protein (R10119, EC 2.3.1.179). Catalysed by 3-oxoacyl-[acyl-carrier-protein] synthase II: fabF.
Step 7: 3-Ketopimeloyl-[acp] methyl ester => 3-Hydroxypimeloyl-[acp] methyl ester. 3-Ketopimeloyl-[acp] methyl ester + NADPH + H+ <=> 3-Hydroxypimeloyl-[acp] methyl ester + NADP+ (R10120, EC 1.1.1.100). Catalysed by 3-oxoacyl-[acyl-carrier protein] reductase: fabG.
Step 8: 3-Hydroxypimeloyl-[acp] methyl ester => Enoylpimeloyl-[acp] methyl ester. 3-Hydroxypimeloyl-[acp] methyl ester <=> Enoylpimeloyl-[acp] methyl ester + H2O (R10121, EC 4.2.1.59). Catalysed by 3-hydroxyacyl-[acyl-carrier-protein] dehydratase: fabZ.
Step 9: Enoylpimeloyl-[acp] methyl ester => Pimeloyl-[acyl-carrier protein] methyl ester. Enoylpimeloyl-[acp] methyl ester + NADPH + H+ <=> Pimeloyl-[acyl-carrier protein] methyl ester + NADP+ (R10122, EC 1.3.1.10). Catalysed by enoyl-[acyl-carrier protein] reductase I: GD604_05020.
Step 10: Pimeloyl-[acyl-carrier protein] methyl ester => Pimeloyl-[acyl-carrier protein]. Reaction R09725. No gene is listed for this step.

## Biotin biosynthesis, pimeloyl-ACP/CoA => biotin (module M00123, partly present)
Step 1: Pimeloyl-[acyl-carrier protein] => 8-Amino-7-oxononanoate. Pimeloyl-[acyl-carrier protein] + L-Alanine <=> 8-Amino-7-oxononanoate + Acyl-carrier protein + CO2 (R10124, EC 2.3.1.47). Catalysed by 8-amino-7-oxononanoate synthase: GD604_17715.
Step 2: New starting compound: Pimeloyl-CoA => 8-Amino-7-oxononanoate. Pimeloyl-CoA + L-Alanine <=> 8-Amino-7-oxononanoate + CoA + CO2 (R03210, EC 2.3.1.47). Catalysed by 8-amino-7-oxononanoate synthase: GD604_17715.
Step 3: 8-Amino-7-oxononanoate => 7,8-Diaminononanoate. Reaction R03231. No gene is listed for this step.
Step 4: 7,8-Diaminononanoate => Dethiobiotin. Reaction R03182. No gene is listed for this step.
Step 5: Dethiobiotin => Biotin. Dethiobiotin + Sulfur donor + 2 S-Adenosyl-L-methionine + 2 e- + 2 H+ <=> Biotin + 2 L-Methionine + 2 5'-Deoxyadenosine (R01078, EC 2.8.1.6). Catalysed by biotin synthase: hydE (GD604_12485).

## Further reactions
Biotin => Biotinyl-5'-AMP. ATP + Biotin <=> Diphosphate + Biotinyl-5'-AMP (R01074, EC 6.3.4.15). Catalysed by BirA family transcriptional regulator, biotin operon repressor / biotin---[acetyl-CoA-carboxylase] ligase: GD604_09265.
Biotinyl-5'-AMP => Holo-[carboxylase]. Biotinyl-5'-AMP + Apo-[carboxylase] <=> AMP + Holo-[carboxylase] (R05145, EC 6.3.4.15). Catalysed by BirA family transcriptional regulator, biotin operon repressor / biotin---[acetyl-CoA-carboxylase] ligase: GD604_09265.
